Pentose phosphate pathway in Bradyrhizobium retamae

Class: Carbohydrate degradation. Proteins placed by automatic annotation (unreviewed entries).

Sub-pathway: D-ribose 5-phosphate from D-ribulose 5-phosphate (non-oxidative stage)
Step 1 of 1: ribose-5-phosphate isomerase (EC 5.3.1.6). Genes: rpiA (CQ13_18225, A0A0R3NAN1)
  aldehydo-D-ribose 5-phosphate = D-ribulose 5-phosphate [RHEA:14657]

Sub-pathway: D-glyceraldehyde 3-phosphate and beta-D-fructose 6-phosphate from D-ribose 5-phosphate and D-xylulose 5-phosphate (non-oxidative stage)
Step 2 of 3: transaldolase (EC 2.2.1.2). Genes: tal (CQ13_15895, A0A0R3NCG2)
  D-sedoheptulose 7-phosphate + D-glyceraldehyde 3-phosphate = D-erythrose 4-phosphate + beta-D-fructose 6-phosphate [RHEA:17053]

Sub-pathway: D-ribulose 5-phosphate from D-glucose 6-phosphate (oxidative stage)
Step 1 of 3: glucose-6-phosphate dehydrogenase (NADP(+)) (EC 1.1.1.49); glucose-6-phosphate dehydrogenase [NAD(P)(+)] (EC 1.1.1.363). Genes: zwf (CQ13_15905, A0A0R3NHY7)
  D-glucose 6-phosphate + NADP(+) = 6-phospho-D-glucono-1,5-lactone + NADPH + H(+) [RHEA:15841]
Step 2 of 3: 6-phosphogluconolactonase (EC 3.1.1.31). Genes: pgl (CQ13_15910, A0A0R3NCE4)
  6-phospho-D-glucono-1,5-lactone + H2O = 6-phospho-D-gluconate + H(+) [RHEA:12556]

Not placed at a step:
Other members. Genes: CQ13_15900 (A0A0R3NCT8)
